Organism: Lupinus albus
Source: MapMan bin assignment (PLAZA 5.0)

Genes assigned to this bin (1):
- Lalb_Chr01g0019901

MapMan bin: Amino acid metabolism > biosynthesis > shikimate family > tryptophan > tryptophan synthase heterodimer > subunit alpha
Identifier: 4.1.5.3.5.1
Parent bin: Amino acid metabolism > biosynthesis > shikimate family > tryptophan > tryptophan synthase heterodimer
